# Cationic antimicrobial peptide (CAMP) resistance - Rhizobium lentis
KEGG pathway rln01503
Organism: Rhizobium lentis (Prokaryotes > Bacteria > Alphaproteobacteria > Rhizobium)
Projected from a reference pathway through KEGG orthologs, so not all of it need apply to this organism.
Class: Human Diseases > Drug resistance: antimicrobial

## Interactions and regulation (reference wiring, genes placed by orthology)
* J0663_12425 [prtC] inhibits LL-37.
* J0663_28535 [cpxR] induces expression of J0663_17155 [amiABC], J0663_08930 [ldtA_B_C_E] group (J0663_08930 [ldtA_B_C_E], J0663_12765 [ldtA_B_C_E], J0663_12770 [ldtA_B_C_E], J0663_14570 [ldtA_B_C_E], J0663_14575 [ldtA_B_C_E], J0663_15360 [ldtA_B_C_E]) and J0663_14335 [degP]/J0663_15260 [degP].
* J0663_01575 [acrA] group (J0663_01575 [acrA], J0663_04220 [acrA], J0663_04880 [acrA], J0663_11790 [acrA], J0663_25805 [acrA], J0663_28530 [acrA]) binds J0663_01570 [acrB] group (J0663_01570 [acrB], J0663_04225 [acrB], J0663_04885 [acrB], J0663_06635 [acrB], J0663_10180 [acrB], J0663_11785 [acrB], J0663_25810 [acrB], J0663_28525 [acrB]).
* lpxA activates KDO2-lipid A.

## Genes
* J0663_12425: M10 family metallopeptidase C-terminal domain-containing protein [K01406; EC 3.4.24.40]
* J0663_28535: response regulator [K07662]
* J0663_17155: N-acetylmuramoyl-L-alanine amidase [K01448; EC 3.5.1.28]
* J0663_08930: L,D-transpeptidase [K19236]
* J0663_12765: L,D-transpeptidase [K19236]
* J0663_12770: L,D-transpeptidase [K19236]
* J0663_14570: L,D-transpeptidase [K19236]
* J0663_14575: L,D-transpeptidase family protein [K19236]
* J0663_15360: L,D-transpeptidase [K19236]
* J0663_14335: DegQ family serine endoprotease [K04771; EC 3.4.21.107]
* J0663_15260: Do family serine endopeptidase [K04771; EC 3.4.21.107]
* J0663_01575: efflux RND transporter periplasmic adaptor subunit [K03585]
* J0663_04220: efflux RND transporter periplasmic adaptor subunit [K03585]
* J0663_04880: efflux RND transporter periplasmic adaptor subunit [K03585]
* J0663_11790: efflux RND transporter periplasmic adaptor subunit [K03585]
* J0663_25805: efflux RND transporter periplasmic adaptor subunit [K03585]
* J0663_28530: efflux RND transporter periplasmic adaptor subunit [K03585]
* J0663_01570: efflux RND transporter permease subunit [K18138]
* J0663_04225: efflux RND transporter permease subunit [K18138]
* J0663_04885: efflux RND transporter permease subunit [K18138]
* J0663_06635: multidrug efflux RND transporter permease subunit [K18138]
* J0663_10180: efflux RND transporter permease subunit [K18138]
* J0663_11785: efflux RND transporter permease subunit [K18138]
* J0663_25810: efflux RND transporter permease subunit [K18138]
* J0663_28525: efflux RND transporter permease subunit [K18138]
* lpxA (J0663_19015): acyl-ACP--UDP-N-acetylglucosamine O-acyltransferase [K00677; EC 2.3.1.129]
* mprF (J0663_05285): bifunctional lysylphosphatidylglycerol flippase/synthetase MprF [K14205; EC 2.3.2.3]
